UMP biosynthesis via salvage pathway in Longicatena caecimuris

Class: Pyrimidine metabolism. Proteins placed by automatic annotation (unreviewed entries).

Sub-pathway: UMP from uracil
Step 1 of 1: uracil phosphoribosyltransferase (EC 2.4.2.9). Genes: upp (EDD61_11764, A0A4R3T9Z6)
  UMP + diphosphate = 5-phospho-alpha-D-ribose 1-diphosphate + uracil [RHEA:13017]

Sub-pathway: UMP from uridine
Step 1 of 1: uridine/cytidine kinase (EC 2.7.1.48). Genes: udk (EDD61_101315, A0A4R3TMK7)
  uridine + ATP = UMP + ADP + H(+) [RHEA:16825]
  cytidine + ATP = CMP + ADP + H(+) [RHEA:24674]
